A KEGG organism pathway
Organism: Rhizobium lusitanum (Prokaryotes > Bacteria > Alphaproteobacteria > Rhizobium)
The steps and any description are KEGG's general ones. This genome's genes are matched to them by orthology.

Reactions:
  di-trans,poly-cis-Undecaprenyl diphosphate => di-trans,poly-cis-Undecaprenyl phosphate. di-trans,poly-cis-Undecaprenyl diphosphate + H2O <=> di-trans,poly-cis-Undecaprenyl phosphate + Orthophosphate (R05627, EC 3.6.1.27). Catalysed by undecaprenyl-diphosphatase: HB780_06795, HB780_27680; undecaprenyl-diphosphatase: HB780_02615.
  UDP-N-acetyl-alpha-D-glucosamine => UDP-2-acetamido-4-dehydro-2,6-dideoxyglucose. UDP-N-acetyl-alpha-D-glucosamine <=> UDP-2-acetamido-4-dehydro-2,6-dideoxyglucose + H2O (R10266, EC 4.2.1.135). Catalysed by UDP-N-acetylglucosamine 4,6-dehydratase: HB780_27210.

The pathway described above: Teichoic acid biosynthesis - Rhizobium lusitanum
KEGG pathway rls00552
Class: Metabolism > Glycan biosynthesis and metabolism

Teichoic acids (TAs) are a class of cell surface glycopolymers found in the cell wall of Gram-positive bacteria. They are anionic polymers consisting of glycerol phosphate (GroP) or ribitol phosphate (RboP) repeat units linked by phosphodiester bonds. There are two types of teichoic acids: wall teichoic acid (WTA), which is attached to peptidoglycan by a disaccharide linkage unit, and lipoteichoic acid (LTA), which is attached to the plasma membrane by the Glc-DAG anchor. The repat units of both WTA and LTA may further be modified by glycosyl residues and/or D-alanine esters, generating structural variations.
